Organism: Macaca mulatta

Receptors in cell-cell communication lists:
1. LRP4: listed by ConnectomeDB2025; inferred from the human pair; PMID 19936252
2. LRP5: listed by ConnectomeDB2025; inferred from the human pair; PMID 15778503
3. LRP6: listed by ConnectomeDB2025; inferred from the human pair; PMID 15778503

Ligand: SOST